Organism: Botrimarina mediterranea. Proteins placed by automatic annotation (unreviewed entries).

Sub-pathway: 1-deoxy-D-xylulose 5-phosphate from D-glyceraldehyde 3-phosphate and pyruvate
Step 1 of 1: 1-deoxy-D-xylulose-5-phosphate synthase (EC 2.2.1.7). Genes: dxs_2 (Spa11_30440, A0A518KAL9)
  D-glyceraldehyde 3-phosphate + pyruvate + H(+) = 1-deoxy-D-xylulose 5-phosphate + CO2 [RHEA:12605]

Pathway: 1-deoxy-D-xylulose 5-phosphate biosynthesis (metabolic intermediate biosynthesis) in Botrimarina mediterranea.
